Target: ZMYM5
Organism: Homo sapiens
Evidence: text mining, prediction, high-throughput screens or automatic expansion of pathway diagrams; not curated as such by hand
Identifier: Q9UJ78
Protein name: Zinc finger MYM-type protein 5

Text-mined or predicted regulation:
Transcription factors without a cited paper, each regulates transcription of ZMYM5: E2F1 [RegNetwork, TRED, DoRothEA confidence D]; E2F4, ETS1, FOXA1, STAT1 [PAZAR, DoRothEA confidence D]; FOS [ENCODE-proximal, PAZAR, DoRothEA confidence D]; PBX3, SP1 [ENCODE-proximal]; TFAP2C [JASPAR, PAZAR, DoRothEA confidence C]